Organism: Roseicitreum antarcticum. Proteins placed by automatic annotation (unreviewed entries).

Sub-pathway: isocitrate from oxaloacetate
Step 1 of 2: citrate synthase (unknown stereospecificity) (EC 2.3.3.16); citrate (Si)-synthase (EC 2.3.3.1). Genes: SAMN04488238_109107 (A0A1H3CDX5)
  oxaloacetate + acetyl-CoA + H2O = citrate + CoA + H(+) [RHEA:16845]
Step 2 of 2: aconitate hydratase (EC 4.2.1.3); 2-methylisocitrate dehydratase (EC 4.2.1.99). Genes: SAMN04488238_103271 (A0A1H2W4V4)
  citrate = D-threo-isocitrate [RHEA:10336]
  (2S,3R)-3-hydroxybutane-1,2,3-tricarboxylate = 2-methyl-cis-aconitate + H2O [RHEA:17941]

Sub-pathway: succinate from succinyl-CoA (ligase route)
Step 1 of 1: succinate--CoA ligase (ADP-forming) (EC 6.2.1.5); succinate--CoA ligase (GDP-forming) (EC 6.2.1.4). Genes: sucD (SAMN04488238_104163, A0A1H2XEN3)
  succinate + ATP + CoA = succinyl-CoA + ADP + phosphate [RHEA:17661]
  GTP + succinate + CoA = succinyl-CoA + GDP + phosphate [RHEA:22120]
Step 1 of 1: succinate--CoA ligase (ADP-forming) (EC 6.2.1.5); succinate--CoA ligase (GDP-forming) (EC 6.2.1.4); malate--CoA ligase (EC 6.2.1.9). Genes: sucC (SAMN04488238_104162, A0A1H2XE49)
  succinate + ATP + CoA = succinyl-CoA + ADP + phosphate [RHEA:17661]
  GTP + succinate + CoA = succinyl-CoA + GDP + phosphate [RHEA:22120]
  (S)-malate + ATP + CoA = (S)-malyl-CoA + ADP + phosphate [RHEA:26193]

Sub-pathway: fumarate from succinate (eukaryal route)
Step 1 of 1: succinate dehydrogenase (EC 1.3.5.1). Genes: SAMN04488238_104153 (A0A1H2XD07), SAMN04488238_104151 (A0A1H2XD27)
  a quinone + succinate = fumarate + a quinol [RHEA:40523]

Sub-pathway: (S)-malate from fumarate
Step 1 of 1: fumarate hydratase (EC 4.2.1.2). Genes: fumC (SAMN04488238_10680, A0A1H2ZW29)
  (S)-malate = fumarate + H2O [RHEA:12460]

Not placed at a step:
Other members. Genes: SAMN04488238_104154 (A0A1H2XEC4)

Pathway: tricarboxylic acid cycle (carbohydrate metabolism) in Roseicitreum antarcticum.
